DTTP biosynthesis in Pelagibaculum spongiae

Class: Pyrimidine metabolism. Proteins placed by automatic annotation (unreviewed entries).

Member: thymidylate synthase (EC 2.1.1.45). Genes: thyA (DC094_05150, A0A2V1GZB7)
  dUMP + (6R)-5,10-methylene-5,6,7,8-tetrahydrofolate = 7,8-dihydrofolate + dTMP [RHEA:12104]
